MapMan bin: Cell wall organisation > pectin > rhamnogalacturonan I > modification and degradation > beta-galactosidase (BGAL)
Species: Aquilegia oxysepala
Database: MapMan bin assignment (PLAZA 5.0)
Identifier: 21.3.2.2.3
Parent bin: Cell wall organisation > pectin > rhamnogalacturonan I > modification and degradation

Genes assigned to this bin (10):
Aqoxy7G01218, Aqoxy7G01005, Aqoxy7G04010, Aqoxy6G00261, Aqoxy5G01521, Aqoxy6G02178, Aqoxy6G01223, Aqoxy7G02064, Aqoxy2G03894, Aqoxy7G04048
